MapMan bin: Protein homeostasis > ubiquitin-proteasome system > ubiquitin-fold protein conjugation > ubiquitin conjugation (ubiquitylation) > ubiquitin-ligase E3 activities > U-Box E3 ligase activities > group-II ligase
Species: Beta vulgaris subsp. vulgaris
Database: MapMan bin assignment (MapMan store resource 534)
Identifier: 19.2.2.1.4.2.1
Parent bin: Protein homeostasis > ubiquitin-proteasome system > ubiquitin-fold protein conjugation > ubiquitin conjugation (ubiquitylation) > ubiquitin-ligase E3 activities > U-Box E3 ligase activities

Genes assigned to this bin (21):
- bv6_128940_sdmx
- bv2_043510_sqnh
- bv5_121370_pczh
- bv7_174060_uxfk
- bv1_014400_wkij
- bv_003780_fccd
- bv8_200020_ixqa
- bv7_157400_wayh
- bv2_043480_asfn
- bv6_151150_dakj
- bv2_037540_rutq
- bv9_211050_wuax
- bv5_116300_nxoc
- bv6_127640_yoyr
- bv2_041100_djsj
- bv_015450_wuxw
- bv6_144830_iwgs
- bv7_171960_oyyq
- bv4_077010_eogr
- bv5_116810_xrxs
- bv_011510_wusi
